# Kaladp0040s0565 targets

Organism: Kalanchoe laxiflora
Source: PlantRegMap
Method: promoter scan with the factor's binding motif, no further support

Genes with the motif in their promoter (1016):
Kaladp0076s0058, Kaladp0809s0019, Kaladp0001s0059, Kaladp0024s0837, Kaladp0055s0246, Kaladp0084s0065, Kaladp0008s0154, Kaladp0030s0111, Kaladp0011s1046, Kaladp0061s0165, Kaladp0061s0023, Kaladp0053s0240, Kaladp0048s0389, Kaladp0041s0058, Kaladp0055s0153, Kaladp0048s0779, Kaladp1319s0042, Kaladp0026s0133, Kaladp0045s0127, Kaladp0024s0200, Kaladp0024s0298, Kaladp0033s0266, Kaladp0155s0001, Kaladp0099s0142, Kaladp0067s0223,
Kaladp0018s0011, Kaladp0045s0311, Kaladp0070s0052, Kaladp0008s0834, Kaladp0058s0659, Kaladp0042s0317, Kaladp0081s0230, Kaladp0053s0065, Kaladp0101s0310, Kaladp0040s0684, Kaladp0095s0140, Kaladp0042s0335, Kaladp0589s0009, Kaladp0005s0052, Kaladp0383s0009, Kaladp0550s0042, Kaladp0050s0202, Kaladp0101s0026, Kaladp0022s0088, Kaladp0055s0406, Kaladp0068s0055, Kaladp0026s0061, Kaladp0096s0074, Kaladp0607s0057, Kaladp0093s0138,
Kaladp0051s0063, Kaladp0067s0150, Kaladp0060s0037, Kaladp0047s0101, Kaladp0047s0048, Kaladp0023s0043, Kaladp0008s0457, Kaladp0071s0189, Kaladp0094s0077, Kaladp0033s0333, Kaladp0034s0089, Kaladp0131s0006, Kaladp0071s0059, Kaladp0102s0006, Kaladp0024s0616, Kaladp0026s0076, Kaladp0418s0016, Kaladp0055s0303, Kaladp0079s0070, Kaladp0031s0061, Kaladp0046s0260, Kaladp0076s0172, Kaladp0041s0040, Kaladp0022s0155, Kaladp0011s0581,
Kaladp0022s0113, Kaladp0095s0492, Kaladp0008s0758, Kaladp0071s0283, Kaladp0058s0114, Kaladp0057s0031, Kaladp0098s0177, Kaladp0520s0006, Kaladp0091s0161, Kaladp0024s0586, Kaladp0024s0002, Kaladp0036s0053, Kaladp0066s0099, Kaladp0018s0117, Kaladp0011s0300, Kaladp0006s0070, Kaladp0024s0522, Kaladp1324s0037, Kaladp0383s0002, Kaladp0623s0002, Kaladp0040s0285, Kaladp0058s0376, Kaladp0011s0207, Kaladp0040s0738, Kaladp0809s0061,
Kaladp0001s0179, Kaladp0972s0007, Kaladp0172s0037, Kaladp0062s0135, Kaladp0101s0003, Kaladp0640s0001, Kaladp0004s0024, Kaladp0042s0158, Kaladp0081s0030, Kaladp0082s0054, Kaladp0059s0269, Kaladp0114s0012, Kaladp0060s0242, Kaladp0060s0287, Kaladp0092s0146, Kaladp0496s0013, Kaladp0076s0248, Kaladp1310s0018, Kaladp0840s0021, Kaladp0747s0020, Kaladp0053s0326, Kaladp0016s0170, Kaladp0188s0001, Kaladp0045s0134, Kaladp0053s0424,
Kaladp0080s0034, Kaladp0088s0067, Kaladp0042s0014, Kaladp0088s0031, Kaladp0012s0078, Kaladp0037s0527, Kaladp0096s0056, Kaladp0039s0622, Kaladp0039s0092, Kaladp0037s0465, Kaladp0011s1250, Kaladp0008s0757, Kaladp0070s0033, Kaladp0969s0001, Kaladp0020s0176, Kaladp0609s0003, Kaladp0008s0520, Kaladp0024s0955, Kaladp0102s0041, Kaladp0038s0036, Kaladp0046s0183, Kaladp0085s0049, Kaladp0040s0383, Kaladp1278s0001, Kaladp0019s0047,
Kaladp0300s0007, Kaladp0030s0143, Kaladp0029s0085, Kaladp0042s0095, Kaladp0060s0461, Kaladp0020s0182, Kaladp0017s0040, Kaladp0079s0164, Kaladp0016s0072, Kaladp0042s0086, Kaladp0060s0003, Kaladp0069s0014, Kaladp0071s0175, Kaladp0011s1213, Kaladp0081s0063, Kaladp0071s0182, Kaladp0084s0029, Kaladp0761s0002, Kaladp0053s0467, Kaladp0024s0438, Kaladp0001s0073, Kaladp0039s0336, Kaladp0060s0068, Kaladp0018s0179, Kaladp0093s0096,
Kaladp0003s0067, Kaladp0076s0286, Kaladp0029s0109, Kaladp0024s0334, Kaladp0004s0006, Kaladp0058s0338, Kaladp0011s0977, Kaladp0079s0039, Kaladp0005s0040, Kaladp0012s0063, Kaladp0033s0323, Kaladp0047s0271, Kaladp0040s0513, Kaladp0062s0010, Kaladp0076s0094, Kaladp0457s0012, Kaladp0003s0143, Kaladp0059s0239, Kaladp0054s0082, Kaladp0048s0275, Kaladp0057s0063, Kaladp0722s0002, Kaladp0048s0578, Kaladp0010s0226, Kaladp0008s0510,
Kaladp0011s1242, Kaladp0055s0144, Kaladp0490s0014, Kaladp0033s0221, Kaladp0006s0011, Kaladp0011s0514, Kaladp0008s0365, Kaladp0011s0115, Kaladp0515s0069, Kaladp0053s0007, Kaladp0640s0002, Kaladp0071s0466, Kaladp0550s0039, Kaladp0058s0300, Kaladp0096s0014, Kaladp0574s0004, Kaladp0024s0306, Kaladp0037s0149, Kaladp1144s0007, Kaladp0058s0476, Kaladp0020s0044, Kaladp0053s0571, Kaladp0068s0381, Kaladp0032s0361, Kaladp0042s0351,
Kaladp0045s0122, Kaladp0040s0706, Kaladp0022s0209, Kaladp0050s0100, Kaladp0079s0117, Kaladp0093s0114, Kaladp0091s0052, Kaladp0067s0243, Kaladp0005s0062, Kaladp0024s0213, Kaladp0037s0225, Kaladp0047s0211, Kaladp0048s0127, Kaladp0024s0681, Kaladp0067s0206, Kaladp0024s0604, Kaladp0055s0469, Kaladp0082s0119, Kaladp0068s0014, Kaladp0039s0599, Kaladp0016s0090, Kaladp0001s0185, Kaladp0071s0310, Kaladp0076s0043, Kaladp0002s0036,
Kaladp0070s0031, Kaladp1250s0002, Kaladp0090s0077, Kaladp0048s0316, Kaladp0068s0207, Kaladp0101s0174, Kaladp0016s0102, Kaladp0001s0123, Kaladp0034s0121, Kaladp0094s0032, Kaladp0024s0233, Kaladp0027s0065, Kaladp0008s0480, Kaladp0094s0051, Kaladp0082s0151, Kaladp0039s0390, Kaladp0022s0106, Kaladp0046s0005, Kaladp0046s0335, Kaladp0002s0068, Kaladp0046s0337, Kaladp0019s0105, Kaladp0007s0011, Kaladp0076s0009, Kaladp0040s0487,
Kaladp0024s0525, Kaladp0001s0195, Kaladp0024s0802, Kaladp0087s0175, Kaladp0003s0040, Kaladp0077s0003, Kaladp0395s0028, Kaladp0084s0099, Kaladp0062s0115, Kaladp0011s0140, Kaladp0024s0364, Kaladp0022s0124, Kaladp0045s0031, Kaladp0030s0021, Kaladp0038s0105, Kaladp0550s0055, Kaladp0040s0579, Kaladp0020s0072, Kaladp0080s0122, Kaladp0059s0016, Kaladp0030s0070, Kaladp0018s0212, Kaladp0038s0139, Kaladp0096s0134, Kaladp0040s0243,
Kaladp0095s0817, Kaladp0019s0027, Kaladp0048s0414, Kaladp0098s0128, Kaladp0073s0083, Kaladp0066s0074, Kaladp0096s0133, Kaladp0011s1331, Kaladp0058s0265, Kaladp0608s0002, Kaladp0048s0963, Kaladp0010s0009, Kaladp0024s0904, Kaladp0515s0150, Kaladp0057s0074, Kaladp0158s0006, Kaladp0060s0255, Kaladp0045s0391, Kaladp0011s1127, Kaladp0076s0145, Kaladp0069s0015, Kaladp0089s0117, Kaladp0024s0589, Kaladp0085s0133, Kaladp0093s0110,
Kaladp0748s0042, Kaladp0011s0549, Kaladp1112s0004, Kaladp0095s0501, Kaladp0809s0070, Kaladp0045s0334, Kaladp0045s0429, Kaladp0047s0113, Kaladp0076s0004, Kaladp0017s0014, Kaladp0008s0606, Kaladp0017s0013, Kaladp0040s0203, Kaladp0048s0159, Kaladp0032s0435, Kaladp0075s0062, Kaladp0865s0002, Kaladp0001s0082, Kaladp0073s0122, Kaladp0065s0007, Kaladp0037s0251, Kaladp0058s0553, Kaladp0037s0289, Kaladp0047s0185, Kaladp0091s0123,
Kaladp0024s0817, Kaladp0492s0001, Kaladp0011s0406, Kaladp0055s0205, Kaladp0016s0009, Kaladp0059s0186, Kaladp0039s0445, Kaladp0089s0027, Kaladp0844s0025, Kaladp0092s0160, Kaladp0095s0396, Kaladp0095s0309, Kaladp0058s0101, Kaladp0045s0467, Kaladp0051s0087, Kaladp0192s0006, Kaladp0011s1178, Kaladp0011s0349, Kaladp0822s0021, Kaladp0008s0135, Kaladp0036s0088, Kaladp0024s0440, Kaladp0055s0204, Kaladp0093s0045, Kaladp0095s0410,
Kaladp0008s0065, Kaladp0026s0097, Kaladp0101s0044, Kaladp1183s0001, Kaladp0756s0005, Kaladp0375s0011, Kaladp0022s0158, Kaladp0069s0032, Kaladp0100s0075, Kaladp0057s0064, Kaladp0008s0275, Kaladp0061s0037, Kaladp0024s0804, Kaladp0001s0244, Kaladp0809s0018, Kaladp0082s0062, Kaladp0033s0299, Kaladp0048s0344, Kaladp0035s0087, Kaladp0050s0295, Kaladp0102s0032, Kaladp0003s0096, Kaladp0067s0072, Kaladp1221s0011, Kaladp0001s0162,
Kaladp0026s0039, Kaladp0095s0236, Kaladp0055s0453, Kaladp0048s0404, Kaladp0108s0008, Kaladp0068s0090, Kaladp0010s0019, Kaladp0093s0146, Kaladp0064s0089, Kaladp0092s0126, Kaladp0065s0003, Kaladp0033s0205, Kaladp0062s0142, Kaladp0069s0060, Kaladp0034s0114, Kaladp0808s0065, Kaladp0094s0049, Kaladp0520s0002, Kaladp0098s0198, Kaladp0050s0303, Kaladp0060s0190, Kaladp0101s0290, Kaladp0027s0043, Kaladp0967s0025, Kaladp0011s0457,
Kaladp0089s0089, Kaladp0232s0002, Kaladp0040s0583, Kaladp0060s0136, Kaladp0081s0027, Kaladp0040s0333, Kaladp0095s0241, Kaladp0079s0099, Kaladp0024s0674, Kaladp0055s0322, Kaladp0012s0056, Kaladp0050s0063, Kaladp0011s0399, Kaladp0081s0031, Kaladp0034s0229, Kaladp0042s0059, Kaladp0081s0286, Kaladp0080s0145, Kaladp0085s0090, Kaladp0042s0338, Kaladp0095s0356, Kaladp0032s0167, Kaladp0036s0167, Kaladp0092s0133, Kaladp0878s0034,
Kaladp0059s0040, Kaladp0032s0110, Kaladp0032s0394, Kaladp0089s0094, Kaladp0039s0530, Kaladp0081s0168, Kaladp0053s0025, Kaladp0011s1109, Kaladp0044s0088, Kaladp0076s0171, Kaladp0068s0352, Kaladp0093s0032, Kaladp0095s0346, Kaladp0074s0012, Kaladp0046s0076, Kaladp1207s0003, Kaladp0059s0113, Kaladp0053s0478, Kaladp0045s0065, Kaladp0024s0295, Kaladp0024s0384, Kaladp0050s0245, Kaladp0045s0082, Kaladp0424s0004, Kaladp0082s0168,
Kaladp0095s0411, Kaladp0351s0025, Kaladp0011s0273, Kaladp0863s0009, Kaladp0066s0030, Kaladp0094s0038, Kaladp0046s0067, Kaladp0020s0091, Kaladp0053s0268, Kaladp0087s0119, Kaladp0066s0067, Kaladp0091s0087, Kaladp0088s0094, Kaladp0016s0266, Kaladp0040s0313, Kaladp0036s0126, Kaladp0043s0300, Kaladp0098s0127, Kaladp0972s0006, Kaladp0095s0381, Kaladp0039s0327, Kaladp0008s0060, Kaladp0515s0161, Kaladp0024s0353, Kaladp0095s0347,
Kaladp0048s0415, Kaladp0053s0242, Kaladp0042s0120, Kaladp0048s0452, Kaladp0064s0074, Kaladp0021s0037, Kaladp0926s0029, Kaladp0053s0367, Kaladp0032s0105, Kaladp0019s0042, Kaladp0255s0005, Kaladp0033s0005, Kaladp0079s0115, Kaladp0064s0095, Kaladp0060s0391, Kaladp0101s0001, Kaladp0036s0073, Kaladp0039s0118, Kaladp0071s0077, Kaladp0076s0346, Kaladp0024s0095, Kaladp0050s0331, Kaladp0080s0134, Kaladp0095s0240, Kaladp0042s0111,
Kaladp0060s0436, Kaladp0101s0105, Kaladp0024s0762, Kaladp0152s0018, Kaladp0039s0433, Kaladp0011s0322, Kaladp0094s0124, Kaladp0080s0095, Kaladp0072s0084, Kaladp0078s0028, Kaladp1117s0002, Kaladp0008s0286, Kaladp0068s0267, Kaladp0011s1165, Kaladp0023s0021, Kaladp0779s0010, Kaladp0092s0145, Kaladp0047s0141, Kaladp0011s0916, Kaladp0011s0942, Kaladp0048s0681, Kaladp0048s0464, Kaladp0020s0221, Kaladp0011s1094, Kaladp0032s0276,
Kaladp0071s0420, Kaladp0092s0228, Kaladp0082s0172, Kaladp0008s0446, Kaladp0033s0201, Kaladp0008s0070, Kaladp0039s0718, Kaladp0011s0608, Kaladp0031s0042, Kaladp0606s0003, Kaladp0034s0174, Kaladp0057s0003, Kaladp0096s0108, Kaladp0037s0165, Kaladp0351s0011, Kaladp0011s0981, Kaladp0084s0086, Kaladp0008s0325, Kaladp0103s0035, Kaladp0024s0853, Kaladp0048s0894, Kaladp0032s0340, Kaladp0056s0153, Kaladp0039s0647, Kaladp0071s0208,
Kaladp0607s0042, Kaladp0085s0136, Kaladp0046s0175, Kaladp0015s0112, Kaladp0048s0527, Kaladp0058s0183, Kaladp0039s0031, Kaladp0050s0227, Kaladp0057s0127, Kaladp0048s0960, Kaladp0039s0591, Kaladp0047s0100, Kaladp0006s0109, Kaladp0060s0361, Kaladp0040s0715, Kaladp0094s0109, Kaladp0090s0056, Kaladp0032s0196, Kaladp0090s0050, Kaladp0040s0130, Kaladp0070s0174, Kaladp0053s0155, Kaladp0034s0216, Kaladp0550s0037, Kaladp0031s0050,
Kaladp0048s0428, Kaladp0845s0005, Kaladp0076s0212, Kaladp0071s0224, Kaladp0039s0254, Kaladp0062s0191, Kaladp0037s0147, Kaladp0046s0149, Kaladp0496s0017, Kaladp0262s0002, Kaladp0068s0303, Kaladp0100s0082, Kaladp0099s0022, Kaladp0024s0949, Kaladp0008s0208, Kaladp0053s0593, Kaladp0024s0941, Kaladp0027s0063, Kaladp0036s0111, Kaladp0011s1035, Kaladp0024s0244, Kaladp0008s0226, Kaladp0033s0316, Kaladp0024s0398, Kaladp0024s0790,
Kaladp1055s0002, Kaladp0058s0531, Kaladp0488s0018, Kaladp0019s0120, Kaladp0608s0001, Kaladp1222s0029, Kaladp0025s0020, Kaladp0040s0063, Kaladp0029s0139, Kaladp0040s0638, Kaladp0055s0247, Kaladp0083s0010, Kaladp0101s0195, Kaladp0878s0044, Kaladp0002s0105, Kaladp0059s0052, Kaladp0039s0640, Kaladp0863s0030, Kaladp0057s0041, Kaladp0031s0058, Kaladp0761s0001, Kaladp0046s0172, Kaladp0064s0103, Kaladp0050s0337, Kaladp0011s1103,
Kaladp0807s0002, Kaladp0382s0002, Kaladp0046s0331, Kaladp0040s0036, Kaladp0006s0050, Kaladp0014s0027, Kaladp0018s0182, Kaladp0073s0028, Kaladp0007s0005, Kaladp0095s0544, Kaladp0058s0362, Kaladp0037s0532, Kaladp0080s0154, Kaladp0019s0134, Kaladp0050s0136, Kaladp0032s0330, Kaladp0011s0908, Kaladp0081s0048, Kaladp0081s0064, Kaladp0008s0703, Kaladp0048s0857, Kaladp0058s0336, Kaladp0015s0147, Kaladp0048s0005, Kaladp0101s0055,
Kaladp0014s0037, Kaladp0020s0181, Kaladp0016s0148, Kaladp0094s0151, Kaladp0058s0554, Kaladp0011s1326, Kaladp0674s0194, Kaladp0015s0085, Kaladp0046s0313, Kaladp0058s0616, Kaladp0012s0041, Kaladp0073s0040, Kaladp0266s0005, Kaladp0009s0038, Kaladp0055s0241, Kaladp0040s0676, Kaladp0039s0328, Kaladp0081s0200, Kaladp0076s0239, Kaladp0036s0087, Kaladp0048s0755, Kaladp0040s0577, Kaladp0047s0085, Kaladp0027s0035, Kaladp0039s0265,
Kaladp0011s0851, Kaladp0095s0744, Kaladp0024s0781, Kaladp0016s0083, Kaladp0055s0553, Kaladp0031s0120, Kaladp0071s0178, Kaladp0007s0032, Kaladp0036s0021, Kaladp0040s0217, Kaladp0053s0453, Kaladp0048s0879, Kaladp0058s0372, Kaladp0254s0011, Kaladp0520s0004, Kaladp0092s0072, Kaladp0340s0001, Kaladp0008s0381, Kaladp0100s0119, Kaladp0029s0123, Kaladp0048s0265, Kaladp0070s0063, Kaladp0017s0018, Kaladp0040s0734, Kaladp0004s0001,
Kaladp0067s0137, Kaladp0020s0094, Kaladp0011s0638, Kaladp1324s0038, Kaladp0072s0083, Kaladp0016s0398, Kaladp0260s0001, Kaladp0042s0386, Kaladp0002s0069, Kaladp0024s0999, Kaladp0044s0064, Kaladp0055s0403, Kaladp0030s0044, Kaladp0072s0027, Kaladp0515s0115, Kaladp0192s0032, Kaladp0067s0065, Kaladp0015s0176, Kaladp0018s0116, Kaladp0018s0245, Kaladp0053s0587, Kaladp0095s0741, Kaladp0102s0034, Kaladp0064s0027, Kaladp0022s0019,
Kaladp0008s0879, Kaladp0019s0114, Kaladp1153s0001, Kaladp0080s0025, Kaladp1071s0022, Kaladp0050s0288, Kaladp0008s0157, Kaladp0041s0057, Kaladp0427s0016, Kaladp0001s0298, Kaladp0037s0347, Kaladp0019s0108, Kaladp0040s0046, Kaladp0098s0204, Kaladp0099s0123, Kaladp0081s0178, Kaladp0045s0198, Kaladp0099s0098, Kaladp0101s0198, Kaladp0026s0106, Kaladp0047s0244, Kaladp0068s0269, Kaladp0081s0056, Kaladp0085s0119, Kaladp0011s0534,
Kaladp0053s0317, Kaladp0058s0335, Kaladp0024s0128, Kaladp0080s0116, Kaladp0167s0008, Kaladp0101s0308, Kaladp0065s0038, Kaladp0068s0174, Kaladp0053s0090, Kaladp0050s0212, Kaladp0040s0576, Kaladp0037s0142, Kaladp0055s0128, Kaladp0071s0266, Kaladp0040s0657, Kaladp0080s0003, Kaladp0058s0325, Kaladp0060s0224, Kaladp0099s0011, Kaladp0030s0048, Kaladp0911s0016, Kaladp0054s0029, Kaladp0050s0091, Kaladp0082s0147, Kaladp0477s0001,
Kaladp0996s0012, Kaladp0048s0477, Kaladp0520s0018, Kaladp0024s0483, Kaladp0046s0199, Kaladp0424s0003, Kaladp0088s0049, Kaladp0040s0384, Kaladp0091s0175, Kaladp0098s0211, Kaladp0059s0103, Kaladp0062s0004, Kaladp0024s0349, Kaladp0073s0063, Kaladp0032s0130, Kaladp0009s0030, Kaladp0024s0634, Kaladp0093s0029, Kaladp0031s0021, Kaladp0593s0001, Kaladp0079s0079, Kaladp0006s0045, Kaladp0058s0062, Kaladp0013s0028, Kaladp0045s0057,
Kaladp0011s0768, Kaladp0060s0346, Kaladp0024s0789, Kaladp0045s0005, Kaladp0045s0498, Kaladp0037s0459, Kaladp0011s1202, Kaladp0091s0045, Kaladp0031s0167, Kaladp1221s0006, Kaladp0042s0112, Kaladp0044s0042, Kaladp0076s0380, Kaladp0772s0004, Kaladp0038s0020, Kaladp0102s0003, Kaladp0079s0145, Kaladp0092s0085, Kaladp0081s0262, Kaladp0061s0174, Kaladp0008s0162, Kaladp0039s0572, Kaladp0059s0129, Kaladp0213s0003, Kaladp0094s0082,
Kaladp0011s0256, Kaladp0029s0029, Kaladp0079s0089, Kaladp0515s0170, Kaladp0008s0005, Kaladp0039s0391, Kaladp0036s0147, Kaladp0024s0965, Kaladp0047s0086, Kaladp0351s0010, Kaladp0070s0067, Kaladp0024s0840, Kaladp0064s0083, Kaladp0024s0533, Kaladp0009s0058, Kaladp0035s0027, Kaladp0102s0142, Kaladp0008s0857, Kaladp1002s0004, Kaladp0079s0007, Kaladp0019s0031, Kaladp0055s0289, Kaladp0095s0594, Kaladp0055s0050, Kaladp0073s0036,
Kaladp0032s0111, Kaladp0442s0005, Kaladp0076s0361, Kaladp0071s0275, Kaladp0037s0406, Kaladp0872s0035, Kaladp0001s0126, Kaladp0042s0257, Kaladp0067s0163, Kaladp0062s0231, Kaladp0278s0019, Kaladp0071s0434, Kaladp0036s0261, Kaladp0011s0818, Kaladp0091s0124, Kaladp0044s0051, Kaladp0087s0098, Kaladp0839s0002, Kaladp0076s0177, Kaladp0090s0058, Kaladp0197s0001, Kaladp0039s0192, Kaladp0034s0228, Kaladp0095s0529, Kaladp0026s0112,
Kaladp0008s0767, Kaladp0418s0006, Kaladp0051s0098, Kaladp0033s0296, Kaladp0048s0270, Kaladp0021s0033, Kaladp0008s0458, Kaladp0070s0151, Kaladp0068s0288, Kaladp0060s0044, Kaladp0045s0123, Kaladp0515s0063, Kaladp0601s0001, Kaladp0095s0156, Kaladp0046s0248, Kaladp0060s0277, Kaladp0040s0073, Kaladp0023s0057, Kaladp0040s0177, Kaladp0047s0215, Kaladp0022s0012, Kaladp0024s0055, Kaladp0488s0012, Kaladp0043s0042, Kaladp0093s0116,
Kaladp0701s0005, Kaladp0072s0005, Kaladp0061s0038, Kaladp0094s0002, Kaladp0076s0209, Kaladp0022s0018, Kaladp0069s0057, Kaladp0013s0005, Kaladp0033s0275, Kaladp1183s0003, Kaladp0045s0273, Kaladp0082s0128, Kaladp0254s0010, Kaladp0016s0053, Kaladp1314s0018, Kaladp0055s0268, Kaladp0630s0061, Kaladp0040s0336, Kaladp0912s0003, Kaladp0087s0096, Kaladp0095s0169, Kaladp0015s0108, Kaladp0015s0100, Kaladp1277s0004, Kaladp0062s0091,
Kaladp0048s0509, Kaladp0045s0174, Kaladp0008s0161, Kaladp1184s0001, Kaladp0008s0580, Kaladp0039s0017, Kaladp0031s0133, Kaladp0058s0301, Kaladp0037s0433, Kaladp0418s0035, Kaladp0081s0397, Kaladp0046s0129, Kaladp0030s0092, Kaladp0713s0001, Kaladp0011s0005, Kaladp0055s0432, Kaladp1314s0013, Kaladp0045s0286, Kaladp0008s0816, Kaladp0008s0488, Kaladp0042s0314, Kaladp0020s0028, Kaladp0048s0238, Kaladp0018s0089, Kaladp0095s0279,
Kaladp0039s0294, Kaladp0018s0008, Kaladp0037s0035, Kaladp0010s0145, Kaladp0042s0107, Kaladp0442s0002, Kaladp0053s0260, Kaladp0458s0001, Kaladp0735s0003, Kaladp0024s0536, Kaladp0072s0023, Kaladp0019s0022, Kaladp0082s0179, Kaladp0083s0088, Kaladp0067s0092, Kaladp0034s0220, Kaladp0063s0043, Kaladp0551s0003, Kaladp0007s0009, Kaladp0022s0091, Kaladp0809s0125, Kaladp0031s0051, Kaladp0091s0182, Kaladp0674s0129, Kaladp0048s0687,
Kaladp0060s0185, Kaladp0026s0074, Kaladp0803s0002, Kaladp0045s0224, Kaladp0073s0124, Kaladp0008s0250, Kaladp0084s0087, Kaladp0048s0004, Kaladp1117s0006, Kaladp0028s0075, Kaladp0084s0056, Kaladp0017s0033, Kaladp0149s0002, Kaladp1006s0023, Kaladp0039s0649, Kaladp0878s0012
